RNA biosynthesis > organelle machinery > RNA polymerase activities > plastid-encoded RNA polymerase (PEP) complex > regulatory co-factor components > component TAC15
Solanum tuberosum, MapMan bin assignment (PLAZA 5.0)

Identifier: 15.6.1.2.3.5
Parent bin: RNA biosynthesis > organelle machinery > RNA polymerase activities > plastid-encoded RNA polymerase (PEP) complex > regulatory co-factor components

Genes assigned to this bin (1):
- LOC102588461 (uncharacterized LOC102588461)
